Butanoate metabolism in Acinetobacter baumannii AB31
Subsystem of AGORA2 Acinetobacter baumannii AB31, a genome-scale metabolic model of Acinetobacter baumannii AB31, version 2.01. It holds 12 reactions and 25 genes.

1. Acetyl-CoA:acetoacetyl-CoA transferase, reversible (ACACCTr), EC 2.8.3.8
   Acetoacetyl-CoA + Acetate ⇌ Acetoacetate + Acetyl-CoA  (cytosol)
   Genes: Acinetobacter_baumannii_AB31__.RAST.CDS.2125 and unknown gene
   MetaNetX MNXR340

2. acetoin dehydrogenase complex (ACTNDH), EC 2.3.1.190
   (R)-Acetoin + CoA + NAD+ ⇌ Acetaldehyde + Acetyl-CoA + H+ + NADH  (cytosol)
   Genes: Acinetobacter_baumannii_AB31__.RAST.CDS.2090 and Acinetobacter_baumannii_AB31__.RAST.CDS.2092 and Acinetobacter_baumannii_AB31__.RAST.CDS.2091 and Acinetobacter_baumannii_AB31__.RAST.CDS.2093
   MetaNetX MNXR9077

3. Acetyl-CoA:butyrate-CoA transferase, reversible (BUTCTr), EC 2.8.3.8
   Acetate + Butanoyl-CoA ⇌ Acetyl-CoA + Butyrate  (cytosol)
   Genes: Acinetobacter_baumannii_AB31__.RAST.CDS.2125 and unknown gene
   MetaNetX MNXR980

4. acyl-CoA dehydrogenase (hexanoyl-CoA) (ACOAD2), EC 1.3.8.1
   H+ + trans-Hex-2-enoyl-CoA + NADH ⇌ Hexanoyl-CoA (n-C6:0CoA) + NAD+  (cytosol)
   Genes: Acinetobacter_baumannii_AB31__.RAST.CDS.780 or Acinetobacter_baumannii_AB31__.RAST.CDS.2653 or Acinetobacter_baumannii_AB31__.RAST.CDS.369 or Acinetobacter_baumannii_AB31__.RAST.CDS.2471 or Acinetobacter_baumannii_AB31__.RAST.CDS.313 or Acinetobacter_baumannii_AB31__.RAST.CDS.3145
   MetaNetX MNXR413

5. R R butanediol dehydrogenase (BTDD_RR), EC 1.1.1.4
   R R 2 3 Butanediol + NAD+ ⇌ (R)-Acetoin + H+ + NADH  (cytosol)
   Genes: Acinetobacter_baumannii_AB31__.RAST.CDS.2095
   MetaNetX MNXR79587

6. Hydroxymethylglutaryl-CoA lyase (HMGL), EC 4.1.3.4
   Hydroxymethylglutaryl-CoA → Acetoacetate + Acetyl-CoA  (cytosol)
   Genes: Acinetobacter_baumannii_AB31__.RAST.CDS.1707 or Acinetobacter_baumannii_AB31__.RAST.CDS.1757
   MetaNetX MNXR2984

7. malate decarboxylating oxidoreductase (decarboxylating) (MALDDH), EC 1.1.1.83
   D-Malate + NAD+ → CO2 + NADH + Pyruvate  (cytosol)
   Genes: Acinetobacter_baumannii_AB31__.RAST.CDS.1072 and Acinetobacter_baumannii_AB31__.RAST.CDS.1072
   MetaNetX MNXR3382

8. acetoacetyl-CoA reductase reversible (PHPB2i)
   Acetoacetyl-CoA + H+ + NADPH → (S)-3-hydroxybutanoyl-CoA(4-) + NADP+  (cytosol)
   Genes: Acinetobacter_baumannii_AB31__.RAST.CDS.1743

9. (S)-3-Hydroxybutanoyl-coa[c] 3-epimerase (3HBCOAE), EC 5.1.2.3
   (S)-3-hydroxybutanoyl-CoA(4-) ⇌ (R)-3-hydroxybutanoyl-CoA(4-)  (cytosol)
   Genes: Acinetobacter_baumannii_AB31__.RAST.CDS.2733 or Acinetobacter_baumannii_AB31__.RAST.CDS.2336
   MetaNetX MNXR6494

10. (S,S)-Butane-2,3-diol:NAD+ oxidoreductase (SBTDOX), EC 1.1.1.76
   (S,S)-2,3-Butanediol + NAD+ ⇌ (S)-Acetoin + H+ + NADH  (cytosol)
   Genes: Acinetobacter_baumannii_AB31__.RAST.CDS.2095 or Acinetobacter_baumannii_AB31__.RAST.CDS.2094
   MetaNetX MNXR7182

11. acyl-CoA dehydrogenase (butanoyl-CoA) (ACOAD1), EC 1.3.8.1
   crotonoyl-CoA(4-) + H+ + NADH ⇌ Butanoyl-CoA + NAD+  (cytosol)
   Genes: (Acinetobacter_baumannii_AB31__.RAST.CDS.2471 or Acinetobacter_baumannii_AB31__.RAST.CDS.313 or Acinetobacter_baumannii_AB31__.RAST.CDS.3145 or Acinetobacter_baumannii_AB31__.RAST.CDS.780 or Acinetobacter_baumannii_AB31__.RAST.CDS.2653 or Acinetobacter_baumannii_AB31__.RAST.CDS.369) or (Acinetobacter_baumannii_AB31__.RAST.CDS.2645 or Acinetobacter_baumannii_AB31__.RAST.CDS.1462 or Acinetobacter_baumannii_AB31__.RAST.CDS.1735 or Acinetobacter_baumannii_AB31__.RAST.CDS.1746 or Acinetobacter_baumannii_AB31__.RAST.CDS.512)
   MetaNetX MNXR410

12. acyl-CoA dehydrogenase (butanoyl-CoA) (ACOAD1fi)
   Butanoyl-CoA + FAD → crotonoyl-CoA(4-) + FADH2  (cytosol)
   Genes: Acinetobacter_baumannii_AB31__.RAST.CDS.1761